A KEGG organism pathway
Organism: Phocoenobacter atlanticus (Prokaryotes > Bacteria > other Gammaproteobacteria > Phocoenobacter)
The steps and any description are KEGG's general ones. This genome's genes are matched to them by orthology.

Reactions:
  2-Oxo-3-hydroxy-4-phosphobutanoate <=> O-Phospho-4-hydroxy-L-threonine. O-Phospho-4-hydroxy-L-threonine + 2-Oxoglutarate <=> 2-Oxo-3-hydroxy-4-phosphobutanoate + L-Glutamate (R05085, EC 2.6.1.52). Catalysed by phosphoserine aminotransferase: serC (KGI96_04080).
  D-Ribose 5-phosphate + D-Glyceraldehyde 3-phosphate + L-Glutamine => Pyridoxal phosphate. D-Ribose 5-phosphate + D-Glyceraldehyde 3-phosphate + L-Glutamine <=> Pyridoxal phosphate + L-Glutamate + 3 H2O + Orthophosphate (R10089, EC 4.3.3.6). Catalysed by pyridoxal 5'-phosphate synthase pdxS subunit: pdxS (KGI96_02965); pyridoxal 5'-phosphate synthase pdxT subunit: pdxT (KGI96_02960).
  O-Phospho-4-hydroxy-L-threonine => 4-Hydroxy-L-threonine. O-Phospho-4-hydroxy-L-threonine + H2O <=> 4-Hydroxy-L-threonine + Orthophosphate (R05086, EC 4.2.3.1). Catalysed by threonine synthase: thrC (KGI96_05115).
  Pyridoxal => Pyridoxal phosphate. ATP + Pyridoxal <=> ADP + Pyridoxal phosphate (R00174, EC 2.7.1.35). Catalysed by pyridoxine kinase: pdxY (KGI96_07925).
  Pyridoxine => Pyridoxine phosphate. ATP + Pyridoxine <=> ADP + Pyridoxine phosphate (R01909, EC 2.7.1.35). Catalysed by pyridoxine kinase: pdxY.
  Pyridoxamine => Pyridoxamine phosphate. ATP + Pyridoxamine <=> ADP + Pyridoxamine phosphate (R02493, EC 2.7.1.35). Catalysed by pyridoxine kinase: pdxY.

This pathway is Vitamin B6 metabolism - Phocoenobacter atlanticus.
KEGG pathway patl00750
Class: Metabolism > Metabolism of cofactors and vitamins

Modules complete in this genome:
  Pyridoxal phosphate biosynthesis, R5P + glyceraldehyde-3P + glutamine => pyridoxal-P (M00916)
